EMBL GEMs Salinicoccus carnicancri Crm: Threonine and Lysine Metabolism
Organism: Salinicoccus carnicancri Crm
13 reactions and 16 genes.
The model file names no subsystems; reactions are grouped by the subsystem or pathway that their identifiers have in BiGG, VMH, KEGG or MetaCyc, so a group may be only a fragment of its pathway.

- L-Aspartate + ATP ⇌ 4-Phospho-L-aspartate + ADP in the cytosol. Aspartate kinase (EC 2.7.2.4), encoded by WP_017549002.1 or WP_026090272.1.
- L-Aspartate 4-semialdehyde + NADP+ + Phosphate ⇌ 4-Phospho-L-aspartate + H+ + NADPH in the cytosol. Aspartate-semialdehyde dehydrogenase (EC 1.2.1.11), encoded by WP_017549001.1.
- L-Homoserine + NADP+ ⇌ L-Aspartate 4-semialdehyde + H+ + NADPH in the cytosol. Homoserine dehydrogenase (NADPH) (EC 1.1.1.3), encoded by WP_017548761.1.
- L-Aspartate 4-semialdehyde + Pyruvate → 2,3-Dihydrodipicolinate + H+ + 2 H2O in the cytosol. Dihydrodipicolinate synthase, encoded by WP_017549000.1 or WP_017549759.1 or WP_017549807.1.
- 2,3-Dihydrodipicolinate + H+ + NADPH → NADP+ + 2,3,4,5-Tetrahydrodipicolinate in the cytosol. Dihydrodipicolinate reductase (NADPH) (EC 1.3.1.26), encoded by WP_017548999.1.
- H2O + Succinyl-CoA + 2,3,4,5-Tetrahydrodipicolinate → CoA + N-Succinyl-2-L-amino-6-oxoheptanedioate in the cytosol. Tetrahydrodipicolinate succinylase (EC 2.3.1.117), encoded by WP_017548998.1.
- 2-Oxoglutarate + N-Succinyl-LL-2,6-diaminoheptanedioate ⇌ L-Glutamate + N-Succinyl-2-L-amino-6-oxoheptanedioate in the cytosol. Succinyldiaminopimelate transaminase (EC 2.6.1.17), encoded by WP_017548713.1.
- ATP + L-Homoserine → ADP + H+ + O-Phospho-L-homoserine in the cytosol. Homoserine kinase (EC 2.7.1.39), encoded by WP_017548763.1.
- H2O + O-Phospho-L-homoserine → Phosphate + L-Threonine in the cytosol. Threonine synthase (EC 4.2.3.1), encoded by WP_017547951.1 or WP_026090273.1.
- H2O + N-Succinyl-LL-2,6-diaminoheptanedioate → LL-2,6-Diaminoheptanedioate + Succinate in the cytosol. Succinyl-diaminopimelate desuccinylase (EC 3.5.1.18), encoded by WP_017549175.1.
- LL-2,6-Diaminoheptanedioate ⇌ Meso-2,6-Diaminoheptanedioate in the cytosol. Diaminopimelate epimerase (EC 5.1.1.7), no gene assigned.
- Meso-2,6-Diaminoheptanedioate + H+ → CO2 + L-Lysine in the cytosol. Diaminopimelate decarboxylase (EC 4.1.1.20), encoded by WP_017548995.1.
- H+ + L-Lysine → 1,5-Diaminopentane + CO2 in the cytosol. Lysine decarboxylase (EC 4.1.1.18), encoded by WP_017550076.1.